# ischiocoxopodopatellar syndrome

Organism: Mus musculus
Source: Rat Genome Database disease ontology annotations
Evidence codes: ISO sequence orthology

A dysostosis characterized by hypoplasia or aplasia of the patellas and various anomalies of the pelvis and feet that has material basis in heterozygous mutation in the TBX4 gene on chromosome 17q23.2.

Genes annotated directly (1):
- Tbx4 (T-box 4): ISO from CTD; ISO from OMIM; ISO from ClinVar PMID:15106123

Identifier: DOID:0111382
Synonyms: congenital coxa vara, patella aplasia and tarsal synostosis; coxopodipatellar syndrome; coxo-podo-patellar syndrome; coxopodopatellar syndrome; ICPPS; ischiocoxopodopatellar syndrome with or without pulmonary arterial hypertension
Parent terms: is a autosomal dominant disease; is a synostosis; is a Coxa Vara
